Lipopolysaccharide Biosynthesis / Recycling in Caballeronia telluris
Subsystem of EMBL GEMs Caballeronia telluris, a genome-scale metabolic model of Caballeronia telluris. It holds 40 reactions and 35 genes.
The model file names no subsystems; reactions are grouped by the subsystem or pathway that their identifiers have in BiGG, VMH, KEGG or MetaCyc, so a group may be only a fragment of its pathway.

- D-Arabinose 5-phosphate + H2O + Phosphoenolpyruvate => 3-Deoxy-D-manno-octulosonate 8-phosphate + Phosphate in the cytosol. 3-deoxy -D-manno-octulosonic -acid 8-phosphate synthase (EC 2.5.1.55), encoded by WP_087628853.1.
- H2O + 3-Deoxy-D-manno-octulosonate 8-phosphate => 3-Deoxy-D-manno-2-octulosonate + Phosphate in the cytosol. 3-deoxy-manno-octulosonate-8-phosphatase (EC 3.1.3.45), encoded by WP_087629316.1.
- CTP + 3-Deoxy-D-manno-2-octulosonate => CMP-3-deoxy-D-manno-octulosonate + Diphosphate in the cytosol. 3-deoxy-manno-octulosonate cytidylyltransferase (EC 2.7.7.38), encoded by WP_087630881.1.
- CMP-3-deoxy-D-manno-octulosonate + 2,3,2'3'-Tetrakis(beta-hydroxymyristoyl)-D-glucosaminyl-1,6-beta-D-glucosamine 1,4'-bisphosphate => CMP + H+ + KDO-lipid IV(A) in the cytosol. 3-deoxy-D-manno-octulosonic acid transferase (EC 2.4.99.12), encoded by WP_087632606.1.
- CMP-3-deoxy-D-manno-octulosonate + KDO-lipid IV(A) => CMP + H+ + KDO(2)-lipid IV(A) in the cytosol. 3-deoxy-D-manno-octulosonic acid transferase (EC 2.4.99.13), encoded by WP_087632606.1.
- Dodecanoyl-ACP (n-C12:0ACP) + KDO(2)-lipid IV(A) => Acyl carrier protein + KDO(2)-lipid IV(A) with laurate in the cytosol. Endotoxin Synthesis (lauroyl transferase) (EC 2.3.1.241), encoded by WP_087630113.1 or WP_087631889.1.
- (R)-3-Hydroxytetradecanoyl-[acyl-carrier protein] + UDP-N-acetyl-D-glucosamine <=> Acyl carrier protein + UDP-3-O-(3-hydroxytetradecanoyl)-N-acetylglucosamine in the cytosol. UDP-N-acetylglucosamine acyltransferase (EC 2.3.1.129), encoded by WP_087630437.1 or (WP_004197638.1 and WP_087630437.1).
- H2O + UDP-3-O-(3-hydroxytetradecanoyl)-N-acetylglucosamine => Acetate + UDP-3-O-(3-hydroxytetradecanoyl)-D-glucosamine in the cytosol. UDP-3-O-acetylglucosamine deacetylase (EC 3.5.1.108), encoded by WP_087632333.1.
- (R)-3-Hydroxytetradecanoyl-[acyl-carrier protein] + UDP-3-O-(3-hydroxytetradecanoyl)-D-glucosamine => Acyl carrier protein + H+ + UDP-2,3-bis(3-hydroxytetradecanoyl)glucosamine in the cytosol. UDP-3-O-(3-hydroxymyristoyl)glucosamine acyltransferase (EC 2.3.1.191), encoded by WP_087630439.1.
- 2,3-Bis(3-hydroxytetradecanoyl)-beta-D-glucosaminyl 1-phosphate + UDP-2,3-bis(3-hydroxytetradecanoyl)glucosamine => H+ + Lipid A Disaccharide + UDP in the cytosol. Lipid A disaccaride synthase (EC 2.4.1.182), encoded by WP_087630436.1.
- ATP + Lipid A Disaccharide => ADP + H+ + 2,3,2'3'-Tetrakis(beta-hydroxymyristoyl)-D-glucosaminyl-1,6-beta-D-glucosamine 1,4'-bisphosphate in the cytosol. Tetraacyldisaccharide 4'kinase (EC 2.7.1.130), encoded by WP_087630879.1.
- H2O + UDP-2,3-bis(3-hydroxytetradecanoyl)glucosamine => 2 H+ + 2,3-Bis(3-hydroxytetradecanoyl)-beta-D-glucosaminyl 1-phosphate + UMP in the cytosol. UDP-sugar hydrolase (EC 3.6.1.54), encoded by WP_087628828.1 or WP_087630549.1.
- KDO(2)-lipid IV(A) with laurate + Myristoyl-ACP (n-C14:0ACP) => Acyl carrier protein + KDO(2)-lipid (A) in the cytosol. Endotoxin Synthesis (myristoyl transferase) (EC 2.3.1.243), no gene assigned.
- ADP-L-glycero-D-manno-heptose + KDO(2)-lipid (A) => ADP + H+ + Heptosyl-kdo2-lipidA in the cytosol. Heptosyltransferase I (LPS core synthesis) (EC 2.4), encoded by WP_087632674.1.
- ADP-L-glycero-D-manno-heptose + Heptosyl-kdo2-lipidA => ADP + H+ + Heptosyl-heptosyl-kdo2-lipidA in the cytosol. Heptosyltransferase II (LPS core synthesis) (EC 2), encoded by WP_087631570.1 or WP_087632874.1.
- Heptosyl-heptosyl-kdo2-lipidA + UDPglucose => H+ + UDP + Glucosyl-heptosyl-heptosyl-kdo2-lipidA in the cytosol. Glucosyltransferase (LPS core synthesis) (glucosyl-(1->4Hep1)-heptosyl-(1->3)-heptosyl-(1->5)-kdo2-lipidA), encoded by WP_087628965.1.
- ADP-L-glycero-D-manno-heptose + Glucosyl-heptosyl-heptosyl-kdo2-lipidA => ADP + H+ + Heptosyl-glucosyl-heptosyl-heptosyl-kdo2-lipidA in the cytosol. Heptosyltransferase (LPS core synthesis) (heptosyl-(1->3Hep2)-glucosyl-(1->4Hep1)-heptosyl-(1->3)-heptosyl-(1->5)-kdo2-lipidA), no gene assigned.
- ATP [cytosol] + H2O [cytosol] + Heptosyl-glucosyl-heptosyl-heptosyl-kdo2-lipidA [cytosol] => ADP [cytosol] + H+ [cytosol] + Phosphate [cytosol] + Heptosyl-glucosyl-heptosyl-heptosyl-kdo2-lipidA [periplasm]. Geobacter metallireucens modelified lipid A transport via ABC system (periplasm), encoded by WP_087630632.1.
- Undecaprenyl phosphate-4-amino-4-deoxy-L-arabinose + Heptosyl-glucosyl-heptosyl-heptosyl-kdo2-lipidA => Undecaprenyl phosphate + 4-Amino-4-deoxy-L-arabinose modified core oligosaccharide lipid A (G. metallireducens, variant 1) in the periplasm. 4-amino-4-deoxy-L-arabinotransferase (LPS lipid A modification, periplasmic face of membrane)), encoded by WP_087630333.1.
- ATP [cytosol] + H2O [cytosol] + 4-Amino-4-deoxy-L-arabinose modified core oligosaccharide lipid A (G. metallireducens, variant 1) [periplasm] => ADP [cytosol] + H+ [cytosol] + Phosphate [cytosol] + 4-Amino-4-deoxy-L-arabinose modified core oligosaccharide lipid A (G. metallireducens, variant 1) [extracellular space]. G. metallireducens core lipid A transport via ABC system (periplasm to extracellular), no gene assigned.
- Undecaprenyl phosphate [periplasm] => Undecaprenyl phosphate [cytosol]. Undecaprenyl phosphate transport (cytoplasm to periplasm), no gene assigned.
- Undecaprenyl phosphate + Uridine 5''-diphospho-{beta}-4-deoxy-4-formamido-L-arabinose => Undecaprenyl phosphate-4-amino-4-formyl-L-arabinose + UDP in the cytosol. Undecaprenyl phosphate-L-Ara4FN transferase, encoded by WP_087630336.1.
- H2O + Undecaprenyl phosphate-4-amino-4-formyl-L-arabinose => Formate + Undecaprenyl phosphate-4-amino-4-deoxy-L-arabinose in the cytosol. Undecaprenyl phosphate-L-Ara4FN formylase, encoded by WP_087630339.1.
- Undecaprenyl phosphate-4-amino-4-deoxy-L-arabinose [cytosol] => Undecaprenyl phosphate-4-amino-4-deoxy-L-arabinose [periplasm]. Transport (cytoplasm to periplasm), no gene assigned.
- ATP [cytosol] + H2O [cytosol] + KDO(2)-lipid (A) [cytosol] => ADP [cytosol] + H+ [cytosol] + Phosphate [cytosol] + KDO(2)-lipid (A) [periplasm]. Lipid A transport via ABC system (periplasm), encoded by WP_087628964.1 or WP_087630632.1.
- KDO(2)-lipid (A) [periplasm] => KDO(2)-lipid (A) [extracellular space]. Lipid A transport via vector (periplasm to extracellular), no gene assigned.
- H+ + Hexadecanoate (n-C16:0) + KDO(2)-lipid (A) => H2O + Hepta-acylated KDO(2)-lipid (A) in the extracellular space. Lipid A:hexadecanoate transferase (n-C16:0) (extracellular membrane), encoded by WP_087629106.1.
- Cis-hexadec-9-enoyl-[acyl-carrier protein] (n-C16:1) + KDO(2)-lipid IV(A) => Acyl carrier protein + KDO(2)-lipid IV(A) with palmitoleoyl in the cytosol. Endotoxin Synthesis (palmitoleoyl ACP), encoded by WP_087630113.1 or WP_087631889.1.
- KDO(2)-lipid IV(A) with palmitoleoyl + Myristoyl-ACP (n-C14:0ACP) => Acyl carrier protein + Cold adapted KDO(2)-lipid (A) in the cytosol. Endotoxin Synthesis (myristoyl transferase), no gene assigned.
- ATP [cytosol] + H2O [cytosol] + Cold adapted KDO(2)-lipid (A) [cytosol] => ADP [cytosol] + H+ [cytosol] + Phosphate [cytosol] + Cold adapted KDO(2)-lipid (A) [periplasm]. Lipid (cold) A transport via ABC system (periplasm), encoded by WP_087628964.1.
- ATP [cytosol] + H2O [cytosol] + Cold adapted KDO(2)-lipid (A) [periplasm] => ADP [cytosol] + H+ [cytosol] + Phosphate [cytosol] + Cold adapted KDO(2)-lipid (A) [extracellular space]. Cold lipid A transport via ABC system (periplasm to extracellular), no gene assigned.
- Core oligosaccharide lipid A + H+ + Hexadecanoate (n-C16:0) => H2O + Hepta-acylated core oligosaccharide lipid A (E. coli) in the extracellular space. Core oligosaccharide lipid A:hexadecanoate transferase (n-C16:0) (extracellular membrane), encoded by WP_087629106.1.
- Sedoheptulose 7-phosphate => D-Glycero-D-manno-heptose 7-phosphate in the cytosol. Sedoheptulose 7-phosphate isomerase (EC 5.3.1.28), encoded by WP_087629964.1 or WP_087631847.1 or WP_087633229.1.
- ATP + D-Glycero-D-manno-heptose 7-phosphate => ADP + D-Glycero-D-manno-heptose 1,7-bisphosphate + H+ in the cytosol. D-glycero-D-manno-heptose 7-phosphate kinase, encoded by WP_087629231.1 or WP_087632663.1.
- D-Glycero-D-manno-heptose 1,7-bisphosphate + H2O => D-Glycero-D-manno-heptose 1-phosphate + Phosphate in the cytosol. D-glycero-D-manno-heptose 1,7-bisphosphate phosphatase, encoded by WP_087629962.1.
- ATP + D-Glycero-D-manno-heptose 1-phosphate + H+ => ADP-D-glycero-D-manno-heptose + Diphosphate in the cytosol. D-glycero-D-manno-hepose 1-phosphate adenyltransferase (EC 2.7.7.70), encoded by WP_087629231.1 or WP_087632663.1.
- ADP-D-glycero-D-manno-heptose => ADP-L-glycero-D-manno-heptose in the cytosol. ADP-D-glycero-D-manno-heptose epimerase (EC 5.1.3.20), encoded by WP_087632664.1.
- Nicotinamide adenine dinucleotide + UDP-D-glucuronate => CO2 + Nicotinamide adenine dinucleotide - reduced + UDP-4-keto-pyranose in the cytosol. UDP-glucuronate C-4'' decarboxylase (EC 1.1.1.305), encoded by WP_087630338.1.
- L-Glutamate + UDP-4-keto-pyranose <=> 2-Oxoglutarate + Uridine 5''-diphospho-{beta}-4-deoxy-4-amino-L-arabinose in the cytosol. UDP-4''-ketopentose:UDP-4-amino-4-deoxy-L-arabinose aminotransferase (EC 2.6.1.87), encoded by WP_087630335.1 or WP_087631490.1.
- 10-Formyltetrahydrofolate + Uridine 5''-diphospho-{beta}-4-deoxy-4-amino-L-arabinose => H+ + 5,6,7,8-Tetrahydrofolate + Uridine 5''-diphospho-{beta}-4-deoxy-4-formamido-L-arabinose in the cytosol. UDP-L-Ara4N formyltransferase (EC 2.1.2.13), encoded by WP_087630337.1.